Protein homeostasis > ubiquitin-proteasome system > ubiquitin-fold protein conjugation > ubiquitin conjugation (ubiquitylation) > polyubiquitination
Manihot esculenta, MapMan bin assignment (MapMan store resource 540)

Identifier: 19.2.2.1.5
Parent bin: Protein homeostasis > ubiquitin-proteasome system > ubiquitin-fold protein conjugation > ubiquitin conjugation (ubiquitylation)
Child terms with annotated genes: Protein homeostasis > ubiquitin-proteasome system > ubiquitin-fold protein conjugation > ubiquitin conjugation (ubiquitylation) > polyubiquitination > Ubc13-Uev1 conjugating E2 complex (8); Protein homeostasis > ubiquitin-proteasome system > ubiquitin-fold protein conjugation > ubiquitin conjugation (ubiquitylation) > polyubiquitination > ligating E3 protein (RGLG) (8)

Protein homeostasis > ubiquitin-proteasome system > ubiquitin-fold protein conjugation > ubiquitin conjugation (ubiquitylation) > polyubiquitination > Ubc13-Uev1 conjugating E2 complex (8):
- LOC110605291 (ubiquitin-conjugating enzyme E2 variant 1A)
- LOC110600758 (ubiquitin-conjugating enzyme E2 variant 1A)
- LOC110619583 (ubiquitin-conjugating enzyme E2 14)
- LOC110623940 (ubiquitin-conjugating enzyme E2 14)
- LOC110623030 (ubiquitin-conjugating enzyme E2 variant 1D)
- LOC110613239 (ubiquitin-conjugating enzyme E2 13)
- LOC110621675 (ubiquitin-conjugating enzyme E2 variant 1D)
- LOC110626909 (ubiquitin-conjugating enzyme E2 7)

Protein homeostasis > ubiquitin-proteasome system > ubiquitin-fold protein conjugation > ubiquitin conjugation (ubiquitylation) > polyubiquitination > ligating E3 protein (RGLG) (8):
- LOC110599869 (E3 ubiquitin-protein ligase RGLG2)
- LOC110602576 (E3 ubiquitin-protein ligase RGLG2)
- LOC110603930 (E3 ubiquitin-protein ligase RGLG4)
- LOC110604480 (E3 ubiquitin-protein ligase RGLG2)
- LOC110620500 (E3 ubiquitin-protein ligase RGLG2)
- LOC110628361 (E3 ubiquitin-protein ligase RGLG2)
- LOC110629788 (E3 ubiquitin-protein ligase RGLG2)
- LOC110630291 (E3 ubiquitin-protein ligase RGLG3)
